Organism: Populus trichocarpa
Source: MapMan bin assignment (PLAZA 5.0)

Genes assigned to this bin (3):
- LOC7463204 (2,3-bisphosphoglycerate-dependent phosphoglycerate mutase 1)
- LOC7468907 (2,3-bisphosphoglycerate-dependent phosphoglycerate mutase 1)
- LOC7477096 (2,3-bisphosphoglycerate-dependent phosphoglycerate mutase 1)

MapMan bin: Carbohydrate metabolism > plastidial glycolysis > phosphoglycerate mutase
Identifier: 3.12.6
Parent bin: Carbohydrate metabolism > plastidial glycolysis
